MERGEMODELS (hanpo-GEM): Fatty acid biosynthesis
Organism: Ogataea polymorpha
20 reactions and 5 genes.

1. acetyl-Coa carboxylase, EC 6.3.4.14, 6.4.1.2
   acetyl-CoA + ATP + bicarbonate → ADP + H+ + malonyl-CoA + phosphate  (mitochondrion)
   Genes: Hanpo2_16497
   Note: Included by getModelFromHomology

2. acetyl-CoA carboxylase, reaction, EC 6.3.4.14
   acetyl-CoA + ATP + bicarbonate → ADP + H+ + malonyl-CoA + phosphate  (cytoplasm)
   Genes: Hanpo2_15371 and Hanpo2_16497
   Note: Included by getModelFromHomology

3. fatty-acyl-CoA synthase (n-C16:0CoA), EC 2.3.1.86
   acetyl-CoA + 21 H+ + 7 malonyl-CoA + 14 NADPH → 7 carbon dioxide + 7 coenzyme A + 7 H2O + 14 NADP(+) + palmitoyl-CoA  (cytoplasm)
   Genes: Hanpo2_89872 and Hanpo2_16241
   Note: Included by getModelFromHomology

4. fatty-acyl-CoA synthase (n-C18:0CoA), EC 2.3.1.86
   acetyl-CoA + 24 H+ + 8 malonyl-CoA + 16 NADPH → 8 carbon dioxide + 8 coenzyme A + 8 H2O + 16 NADP(+) + stearoyl-CoA  (cytoplasm)
   Genes: Hanpo2_89872 and Hanpo2_16241
   Note: Included by getModelFromHomology

5. fatty-acid--CoA ligase (dodecanoate), ER membrane, EC 6.2.1.3
   coenzyme A + ATP + laurate ⇌ lauroyl-CoA + AMP + diphosphate  (endoplasmic reticulum membrane)
   Genes: Hanpo2_15190
   Note: Included by getModelFromHomology

6. fatty-acid--CoA ligase (tetradecanoate), ER membrane, EC 6.2.1.3
   coenzyme A + ATP + myristate ⇌ myristoyl-CoA + AMP + diphosphate  (endoplasmic reticulum membrane)
   Genes: Hanpo2_15190 or Hanpo2_15190
   Note: Included by getModelFromHomology

7. fatty-acid--CoA ligase (hexadecanoate), ER membrane, EC 6.2.1.3
   coenzyme A + ATP + palmitate ⇌ palmitoyl-CoA + AMP + diphosphate  (endoplasmic reticulum membrane)
   Genes: Hanpo2_15190 or Hanpo2_15190
   Note: Included by getModelFromHomology

8. fatty-acid--CoA ligase (hexadecenoate), ER membrane, EC 6.2.1.3
   coenzyme A + ATP + palmitoleate ⇌ palmitoleoyl-CoA(4-) + AMP + diphosphate  (endoplasmic reticulum membrane)
   Genes: Hanpo2_15190 or Hanpo2_15190
   Note: Included by getModelFromHomology

9. fatty-acid--CoA ligase (octadecanoate), ER membrane, EC 6.2.1.3
   coenzyme A + ATP + stearate ⇌ stearoyl-CoA + AMP + diphosphate  (endoplasmic reticulum membrane)
   Genes: Hanpo2_15190 or Hanpo2_15190
   Note: Included by getModelFromHomology

10. fatty-acid--CoA ligase (octadecenoate), ER membrane, EC 6.2.1.3
   coenzyme A + ATP + oleate ⇌ oleoyl-CoA + AMP + diphosphate  (endoplasmic reticulum membrane)
   Genes: Hanpo2_15190 or Hanpo2_15190
   Note: Included by getModelFromHomology

11. fatty-acid--CoA ligase (dodecanoate), lipid particle, EC 6.2.1.3
   coenzyme A + ATP + laurate ⇌ diphosphate + AMP + lauroyl-CoA  (lipid particle)
   Genes: Hanpo2_15190
   Note: Included by getModelFromHomology

12. fatty-acid--CoA ligase (tetradecanoate), lipid particle, EC 6.2.1.3
   coenzyme A + ATP + myristate ⇌ diphosphate + AMP + myristoyl-CoA  (lipid particle)
   Genes: Hanpo2_15190 or Hanpo2_15190
   Note: Included by getModelFromHomology

13. fatty-acid--CoA ligase (hexadecanoate), lipid particle, EC 6.2.1.3
   coenzyme A + ATP + palmitate ⇌ diphosphate + AMP + palmitoyl-CoA  (lipid particle)
   Genes: Hanpo2_15190 or Hanpo2_15190
   Note: Included by getModelFromHomology

14. fatty-acid--CoA ligase (hexadecenoate), lipid particle, EC 6.2.1.3
   coenzyme A + ATP + palmitoleate ⇌ diphosphate + AMP + palmitoleoyl-CoA(4-)  (lipid particle)
   Genes: Hanpo2_15190 or Hanpo2_15190
   Note: Included by getModelFromHomology

15. fatty-acid--CoA ligase (octadecanoate), lipid particle, EC 6.2.1.3
   coenzyme A + ATP + stearate ⇌ diphosphate + AMP + stearoyl-CoA  (lipid particle)
   Genes: Hanpo2_15190 or Hanpo2_15190
   Note: Included by getModelFromHomology

16. fatty-acid--CoA ligase (octadecenoate), lipid particle, EC 6.2.1.3
   coenzyme A + ATP + oleate ⇌ diphosphate + AMP + oleoyl-CoA  (lipid particle)
   Genes: Hanpo2_15190 or Hanpo2_15190
   Note: Included by getModelFromHomology

17. fatty-acid--CoA ligase (arachidate), cell envelope, EC 6.2.1.3
   ATP + coenzyme A + arachidate ⇌ AMP + diphosphate + icosanoyl-CoA  (cell envelope)
   Genes: Hanpo2_15190
   Note: Included by getModelFromHomology

18. fatty-acid--CoA ligase (behenate), cell envelope, EC 6.2.1.3
   ATP + coenzyme A + behenate ⇌ AMP + diphosphate + docosanoyl-CoA  (cell envelope)
   Genes: Hanpo2_15190
   Note: Included by getModelFromHomology

19. fatty-acid--CoA ligase (lignoceric acid), cell envelope, EC 6.2.1.3
   ATP + coenzyme A + lignoceric acid ⇌ AMP + diphosphate + tetracosanoyl-CoA  (cell envelope)
   Genes: Hanpo2_15190
   Note: Included by getModelFromHomology

20. fatty-acid--CoA ligase (cerotic acid), cell envelope, EC 6.2.1.3
   ATP + coenzyme A + cerotic acid ⇌ AMP + diphosphate + hexacosanoyl-CoA  (cell envelope)
   Genes: Hanpo2_15190
   Note: Included by getModelFromHomology

Genes: Hanpo2_16497, Hanpo2_15371, Hanpo2_89872, Hanpo2_16241, Hanpo2_15190